One subsystem of Gut microbiome atlas model msp_0029, a genome-scale metabolic model of [Eubacterium] eligens (metagenomic species pangenome msp_0029): 18 reactions.
The model file names no subsystems; reactions are grouped by the subsystem or pathway that their identifiers have in BiGG, VMH, KEGG or MetaCyc, so a group may be only a fragment of its pathway.

1. NAD+ phosphohydrolase, EC 3.6.1.22, 3.6.1.9
   H2O + NAD => AMP + Nicotinamide ribonucleotide  (cytosol)

2. ATP:nicotinamide-nucleotide adenylyltransferase, EC 2.7.7.1, 2.7.7.18
   ATP + Nicotinamide ribonucleotide <=> NAD + PPi  (cytosol)

3. Nicotinamide-D-ribonucleotide amidohydrolase, EC 3.5.1.42
   H2O + Nicotinamide ribonucleotide => NH3 + Nicotinate ribonucleotide  (cytosol)

4. Nicotinate D-ribonucleotide:pyrophosphate phosphoribosyltransferase, EC 2.4.2.11
   PPi + Nicotinate ribonucleotide <=> H+ + PRPP + Niacin  (cytosol)

5. Nicotinate-nucleotide:pyrophosphate phosphoribosyltransferase, EC 2.4.2.19
   CO2 + PPi + Nicotinate ribonucleotide <=> 2 H+ + PRPP + Quinolinate  (cytosol)

6. Nicotinate D-ribonucleoside:orthophosphate ribosyltransferase, EC 2.4.2.1
   Phosphate + Nicotinate D-ribonucleoside <=> Niacin + Ribose 1-phosphate  (cytosol)

7. N-Ribosylnicotinamide:orthophosphate ribosyltransferase, EC 2.4.2.1
   Phosphate + N-Ribosylnicotinamide <=> Nicotinamide + Ribose 1-phosphate  (cytosol)

8. Nicotinamide amidohydrolase, EC 3.5.1.19
   H2O + Nicotinamide => NH3 + Niacin  (cytosol)

9. ATP:nicotinamide-nucleotide adenylyltransferase, EC 2.7.7.1, 2.7.7.18
   ATP + Nicotinate ribonucleotide <=> PPi + Deamido-NAD  (cytosol)

10. Deamino-NAD+:ammonia ligase (AMP-forming), EC 6.3.1.5
   ATP + NH3 + Deamido-NAD => NAD + PPi + AMP  (cytosol)

11. Deamido-NAD+:L-glutamine amido-ligase (AMP-forming), EC 6.3.5.1
   H2O + ATP + L-Glutamine + Deamido-NAD => NAD + PPi + AMP + L-Glutamate  (cytosol)

12. Deamino-NAD+ nucleotidohydrolase, EC 3.6.1.9, 3.6.1.22
   H2O + Deamido-NAD => AMP + Nicotinate ribonucleotide  (cytosol)

13. Nicotinate D-ribonucleotide phosphohydrolase, EC 3.1.3.5
   H2O + Nicotinate ribonucleotide => Phosphate + H+ + Nicotinate D-ribonucleoside  (cytosol)

14. Nicotinamide ribonucleotide phosphohydrolase, EC 3.1.3.5
   H2O + Nicotinamide ribonucleotide => Phosphate + H+ + N-Ribosylnicotinamide  (cytosol)

15. ATP:NAD+ 2'-phosphotransferase, EC 2.7.1.23
   ATP + NAD => NADP + ADP  (cytosol)

16. L-aspartate oxidase, EC 1.4.3.16
   O2 + L-Aspartate => H2O2 + H+ + Iminoaspartate  (cytosol)

17. quinolinate synthase, EC 2.5.1.72
   Glycerone-phosphate + Iminoaspartate => 2 H2O + Phosphate + H+ + Quinolinate  (cytosol)

18. nicotinate:NADP+ 6-oxidoreductase (hydroxylating), EC 1.17.1.5
   NADPH + H+ + 6-Hydroxynicotinate => H2O + NADP + Niacin  (cytosol)

Subsystem: Nicotinate and nicotinamide metabolism